Target: SSBP2
Organism: Homo sapiens
Evidence: text mining, prediction, high-throughput screens or automatic expansion of pathway diagrams; not curated as such by hand
Identifier: P81877
Protein name: Single-stranded DNA-binding protein 2

Text-mined or predicted regulation:
1. E2F4 (Transcription factor E2F4) regulates transcription of SSBP2 [HTRIdb, PAZAR, DoRothEA confidence D; PMID 17531812]
2. Transcription factors without a cited paper, each regulates transcription of SSBP2: AHR, ARID3A, CEBPB, CEBPG, CREB3, E2F7, ELF3, ERG, FOSL1, FOXA2, FOXK2, FOXO1, GABPA, GATA1, GTF2B, HMBOX1, HNF1B, HOXB13, IKZF1, IRF1, JUN, JUNB, KLF4, KLF6, KMT2A, MAFB, MAFF, MAFK, MEF2A, MEF2B, MEF2C, MYB, MYC, NANOG, NME2, NR2F2, NR5A2, PBX2, PGR, PKNOX1, POU5F1, RXRA, SOX11, SOX2, SOX6, SPI1, STAT3, TCF7, TEAD4, TERF2, XBP1, ZEB2, ZNF24, ZNF384 [ReMap, DoRothEA confidence D]; CEBPA, CTCF, E2F1, EGR1, ESR1, ETS1, FOS, STAT1, TFAP2C [PAZAR, DoRothEA confidence D]; EP300, PBX3, RAD21 [ENCODE-proximal]; FOXA1, GATA2, GATA3, RUNX1, TAL1 [PAZAR, ReMap, DoRothEA confidence B]; FOXP1 [ARACNe-GTEx, PAZAR, ReMap, DoRothEA confidence B]; JUND [ENCODE-proximal, ReMap, DoRothEA confidence D]; MEIS2, NR3C1 [ARACNe-GTEx, ReMap, DoRothEA confidence C]